A KEGG organism pathway
Organism: Prodigiosinella aquatilis (Prokaryotes > Bacteria > Enterobacteria > Prodigiosinella)
Projected from a reference pathway through KEGG orthologs, so not all of it need apply to this organism.

Reactions
* Lactosylceramide => Glucosylceramide. Lactosylceramide + H2O <=> Glucosylceramide + D-Galactose (R03355, EC 3.2.1.23). Catalysed by beta-galactosidase: PCO85_13900.

The pathway described above: Sphingolipid metabolism - Prodigiosinella aquatilis
KEGG pathway prod00600
Class: Metabolism > Lipid metabolism
